One subsystem of AGORA2 Serratia marcescens subsp marcescens Db11, a genome-scale metabolic model of Serratia marcescens subsp marcescens Db11, version 2.01: 19 reactions and 19 genes.

reaction | equation | compartment | EC | gene rule | PMID
L-aspartate oxidase | L-aspartate + H2O + O2 => Hydrogen peroxide + Ammonium + Oxaloacetate | cytosol | 1.4.3.16 | g.245248.CDS.3269 | -
L-aspartate oxidase | L-aspartate + O2 => Hydrogen peroxide + H+ + Iminoaspartate | cytosol | 1.4.3.16 | g.245248.CDS.3269 | -
quinolinate synthase | Dihydroxyacetone phosphate + Iminoaspartate => 2 H2O + phosphate + quinolinate(2-) | cytosol | 4.1.99.- | 615.1.peg.5237 | -
Nicotinate-Nucleotide Diphosphorylase (Carboxylating) | 2 H+ + 5-Phospho-alpha-D-ribose 1-diphosphate + quinolinate(2-) => CO2 + Nicotinate D-ribonucleotide + Diphosphate | cytosol | 2.4.2.19 | 615.1.peg.4025 | -
Nicotinate-Nucleotide Adenylyltransferase | ATP + H+ + Nicotinate D-ribonucleotide => Deamino-NAD+ + Diphosphate | cytosol | 2.7.7.1, 2.7.7.18 | 615.1.peg.5332 | -
NAD synthase (nh3) | ATP + Deamino-NAD+ + Ammonium => AMP + H+ + NAD+ + Diphosphate | cytosol | 6.3.1.5, 6.3.5.1 | 615.1.peg.2742 | -
NAD Synthase (Glutamine-Hydrolysing) | ATP + Deamino-NAD+ + L-glutamine + H2O => AMP + L-glutamate + H+ + NAD+ + Diphosphate | cytosol | 6.3.5.1 | g.245248.CDS.3397 | -
Nicotinate-nucleotide dimethylbenzimidazole phosphoribosyltransferase | 5,6-Dimethylbenzimidazole + Nicotinate D-ribonucleotide => N1-(5-Phospho-alpha-D-ribosyl)-5,6-dimethylbenzimidazole + H+ + Nicotinate | cytosol | 2.4.2.21 | - | -
NAPRTase | H+ + Nicotinate + 5-Phospho-alpha-D-ribose 1-diphosphate => Nicotinate D-ribonucleotide + Diphosphate | cytosol | 2.4.2.11 | g.245248.CDS.1625 | -
Nicotinate D-Ribonucleotide Phosphohydrolase | H2O + Nicotinate D-ribonucleotide => Nicotinate D-ribonucleoside + phosphate | cytosol | 3.1.3.-, 3.1.3.5 | g.245248.CDS.415 or g.245248.CDS.157 | -
nucleotide phosphatase | H+ + Nicotinate + alpha-D-Ribose 1-phosphate <=> Nicotinate D-ribonucleoside + phosphate | cytosol | 2.4.2.1 | g.245248.CDS.4244 | -
L-aspartate oxidase | L-aspartate + FMN => Reduced FMN + H+ + Iminoaspartate | cytosol | 1.4.3.16 | 615.1.peg.2713 | -
NAD Kinase | ATP + NAD+ => ADP + H+ + NADP+ | cytosol | 2.7.1.23 | g.245248.CDS.3575 | -
NAD kinase (dTTP) | dTTP + NAD+ => dTDP + H+ + NADP+ | cytosol | 2.7.1.23 | g.245248.CDS.3575 | -
nicotinamide-nucleotide adenylyltransferase | ATP + H+ + NMN => NAD+ + Diphosphate | cytosol | 2.7.7.1, 2.7.7.18 | g.245248.CDS.4610 or g.245248.CDS.902 | -
NMN phosphatase | ADP + H+ + NMN => ATP + N-Ribosylnicotinamide | cytosol | 3.1.3.2 | g.245248.CDS.4610 or g.245248.CDS.144 | -
Purine-Nucleoside Phosphorylase | phosphate + N-Ribosylnicotinamide <=> H+ + Nicotinamide + alpha-D-Ribose 1-phosphate | cytosol | 2.4.2.-, 2.4.2.1 | g.245248.CDS.4244 | -
nicotinamidase | H2O + Nicotinamide => Nicotinate + Ammonium | cytosol | 3.5.1.19 | g.245248.CDS.1375 | -
NAD(P) transhydrogenase (B-specific) | NAD+ + NADPH <=> NADH + NADP+ | cytosol | 1.6.1.1 | g.245248.CDS.3739 or g.245248.CDS.1350 or g.245248.CDS.1198 | -

Genes: g.245248.CDS.3269, 615.1.peg.2713, g.245248.CDS.3575, 615.1.peg.2742, g.245248.CDS.3397, g.245248.CDS.1625, g.245248.CDS.4610, g.245248.CDS.902, g.245248.CDS.144, g.245248.CDS.1375, 615.1.peg.5332, 615.1.peg.4025, g.245248.CDS.4244, g.245248.CDS.415, g.245248.CDS.157, 615.1.peg.5237, g.245248.CDS.3739, g.245248.CDS.1350, g.245248.CDS.1198

Subsystem: NAD metabolism